Disease: Billuart-type X-linked syndromic intellectual developmental disorder
Species: Mus musculus
Database: Rat Genome Database disease ontology annotations
Description: A syndromic X-linked intellectual disability characterized by moderately to severely impaired intellectual development, cerebellar hypoplasia, and seizures that has material basis in mutation in the oligophrenin-1 gene on chromosome Xq12.
Identifier: DOID:0080311
Synonyms: MRX60; MRXSBL; OPHN1-RELATED DISORDER; X-LINKED INTELLECTUAL DISABILITY-CEREBELLAR HYPOPLASIA SYNDROME; X-linked mental retardation 60; X-linked mental retardation with cerebellar hypoplasia and distinctive facial appearance
Parent terms: is a syndromic X-linked intellectual disability
Evidence codes: ISO sequence orthology

Genes annotated directly (1):
- Ophn1 (oligophrenin 1): ISO from CTD; ISO from OMIM; ISO from ClinVar PMID:10818214; 5 more
